One subsystem of AGORA2 Haemophilus influenzae 477, a genome-scale metabolic model of Haemophilus influenzae 477, version 2.01: 3 reactions and 1 gene.
Reactions are grouped by the subsystem they have in other AGORA2 strains.

reaction | equation | compartment | EC | gene rule | PMID
Myo-Inositol 1-Phosphatase | H2O + 1D-myo-inositol 1-phosphate(2-) → myo-inositol + phosphate | cytoplasm | 3.1.3.25 | Haemophilus_influenzae_477__.RAST.CDS.785 | -
Myo-Inositol 3-Phosphatase | H2O + 1D-myo-inositol 3-phosphate(2-) → myo-inositol + phosphate | cytoplasm | 3.1.3.25 | Haemophilus_influenzae_477__.RAST.CDS.785 | -
Myo-Inositol 4-Phosphatase | H2O + 1D-myo-inositol 4-phosphate(2-) → myo-inositol + phosphate | cytoplasm | 3.1.3.25 | Haemophilus_influenzae_477__.RAST.CDS.785 | -

Subsystem: Inositol phosphate metabolism